Organism: Triticum aestivum

Inferred computationally, by protein orthology, from the curated rice pathway; names of forms and residue numbers follow that pathway's proteins.

Steps, following the curated links (steps without a link are placed after those that make their inputs):

(1) Tyrosine aminotransferase
Reaction: L-Tyr + 2OG → L-Glu + HPP
Takes place in: cytosol
Catalysed by: Homologues of aminotransferase / tyrosine transaminase, L-tyrosine:2-oxoglutarate transaminase activity (EC 2.6.1.5)
Where:
  L-Tyr = L-tyrosine zwitterion
  2OG = 2-oxoglutarate(2-)
  L-Glu = L-glutamate(1-)
  HPP = 3-(4-hydroxyphenyl)pyruvate
  Homologues of aminotransferase / tyrosine transaminase = any of TraesCS3D02G331700, TraesCS3B02G369800, TraesCS6D02G319300, LOC123128624, TraesCS3A02G338200, LOC123138505
Leads to: step 2

(2) Conversion of HPP to HGTA
Reaction: HPP + O2 → CO2 + HGTA
Takes place in: cytosol
Catalysed by: Homologues of 4-hydroxylphenyl pyruvate dehydrogenase/glyoxalase family protein, 4-hydroxyphenylpyruvate dioxygenase activity (EC 1.13.11.27)
Where:
  HGTA = homogentisate
  Homologues of 4-hydroxylphenyl pyruvate dehydrogenase/glyoxalase family protein = any of LOC123136502, LOC123132423, LOC780622
Leads to: step 3

(3) Homogentisate 1,2-dioxygenase
Reaction: O2 + HGTA → 4MAA
Takes place in: cytosol
Catalysed by: Homologues of homogentisate 1,2-dioxygenase, homogentisate 1,2-dioxygenase activity (EC 1.13.11.5)
Where:
  4MAA = 4-maleylacetoacetate
  Homologues of homogentisate 1,2-dioxygenase = any of LOC123088644, LOC123151102, LOC123164099
Leads to: step 4

(4) Maleylacetoacetate isomerase
Reaction: 4MAA → 4FAA
Takes place in: cytosol
Catalysed by: maleylacetoacetate isomerase, maleylacetoacetate isomerase activity (EC 5.2.1.2)
Where:
  4FAA = 4-fumarylacetoacetate(2-)
  maleylacetoacetate isomerase = any of Homologues of glutathione S-transferase / maleylacetoacetate isomerase, Homologues of glutathione S-transferase/ maleylacetoacetate isomerase
  Homologues of glutathione S-transferase / maleylacetoacetate isomerase = any of LOC123165529, LOC123149126, LOC123159605
  Homologues of glutathione S-transferase/ maleylacetoacetate isomerase = any of LOC123110432, LOC123119439, LOC123102257, LOC123110421
Leads to: step 5

(5) Fumarylacetoacetase
Reaction: H2O + 4FAA → fumarate + ACA
Takes place in: mitochondrion
Catalysed by: Homologues of fumarylacetoacetase, fumarylacetoacetase activity (EC 3.7.1.2)
Where:
  fumarate = fumaric acid
  ACA = acetoacetic acid
  Homologues of fumarylacetoacetase = any of TraesCS4B02G078600, TraesCS4A02G236400, LOC123096134

(6) Tyrosine aminotransferase
Reaction: L-Tyr [plastid] + 2OG [plastid stroma] → L-Glu [plastid stroma] + p-hydroxyphenylpyruvate [plastid]
Catalysed by: Homologues of transaminase / tyrosine transaminase [plastid], L-tyrosine:2-oxoglutarate transaminase activity (EC 2.6.1.5)
Where:
  p-hydroxyphenylpyruvate = 4-hydroxyphenylpyruvic acid
  Homologues of transaminase / tyrosine transaminase = any of LOC123134544, TraesCS1A02G270300, LOC123182128

Genes (25): LOC123088644, LOC123096134, LOC123102257, LOC123110421, LOC123110432, LOC123119439, LOC123128624, LOC123132423, LOC123134544, LOC123136502, LOC123138505, LOC123149126, LOC123151102, LOC123159605, LOC123164099, LOC123165529, LOC123182128, LOC780622, TraesCS1A02G270300, TraesCS3A02G338200, TraesCS3B02G369800, TraesCS3D02G331700, TraesCS4A02G236400, TraesCS4B02G078600, TraesCS6D02G319300

Name of the pathway: tyrosine degradation I
Plant Reactome R-TAE-1119506

Part of: Amino acid catabolism